# RNA biosynthesis > transcriptional regulation > transcription factor (C3H-ZF)

Organism: Oryza sativa Japonica Group
Source: MapMan bin assignment (MapMan store resource 541)

Genes assigned to this bin (37):
LOC4328599, LOC9271844, LOC4332723, LOC_Os11g03220, LOC4327416, LOC4330984, LOC_Os12g03554, LOC4337302, LOC107277964, LOC4341162, LOC4332722, LOC4326353, LOC4328385, LOC4341537, LOC4325667, LOC4341865, LOC4341164, LOC4331603, LOC9271204, LOC4337319, LOC4339210, LOC4344611, LOC4339693, LOC4344566, LOC4352041,
LOC4351978, LOC4350492, LOC4346865, LOC4326236, LOC4325916, LOC4324354, LOC4326230, LOC4326652, LOC112938307, LOC112939700, LOC4344715, LOC4344312

Identifier: 15.5.16
Parent bin: RNA biosynthesis > transcriptional regulation
